Pathway: Pentose and glucuronate interconversions - Bacteroides xylanisolvens
KEGG pathway bxy00040
Organism: Bacteroides xylanisolvens (Prokaryotes > Bacteria > Bacteroidota > Bacteroides)
Genes are placed on KEGG's reference pathway by orthology. The organism may not use every step.
Class: Metabolism > Carbohydrate metabolism

## Reactions
  UDP-glucose <=> UDP-glucuronate. UDP-glucose + H2O + 2 NAD+ <=> UDP-glucuronate + 2 NADH + 2 H+ (R00286, EC 1.1.1.22). Catalysed by UDPglucose 6-dehydrogenase: BXY_03150, BXY_05490, BXY_15950.
  beta-D-Glucuronoside => D-Glucuronate. H2O + beta-D-Glucuronoside <=> D-Glucuronate + Alcohol (R01478, EC 3.2.1.31). Catalysed by beta-glucuronidase: BXY_20020.
  Xylitol <=> D-Xylulose. Xylitol + NAD+ <=> D-Xylulose + NADH + H+ (R01896, EC 1.1.1.14). Catalysed by L-iditol 2-dehydrogenase: BXY_35590.
  D-Xylulose <=> D-Xylulose 5-phosphate. ATP + D-Xylulose <=> ADP + D-Xylulose 5-phosphate (R01639, EC 2.7.1.17). Catalysed by xylulokinase: BXY_06070.
  Pectin => Pectate. Pectin + n H2O <=> n Methanol + Pectate (R02362, EC 3.1.1.11). Catalysed by pectinesterase: BXY_31920, BXY_31940.
  D-Mannonate <=> 2-Dehydro-3-deoxy-D-gluconate. D-Mannonate <=> 2-Dehydro-3-deoxy-D-gluconate + H2O (R05606, EC 4.2.1.8). Catalysed by mannonate dehydratase: BXY_44340.
  D-Tagaturonate => D-Altronate. D-Altronate + NAD+ <=> D-Tagaturonate + NADH + H+ (R02555, EC 1.1.1.58). Catalysed by tagaturonate reductase: BXY_05540.
  L-Xylulose <=> L-Xylulose 1-phosphate. ATP + L-Xylulose <=> ADP + L-Xylulose 1-phosphate (R01902, EC 2.7.1.5). Catalysed by rhamnulokinase: BXY_00330, BXY_48160.
  L-Xylulose 1-phosphate <=> Glycerone phosphate + Glycolaldehyde (R01785, EC 4.1.2.19). Catalysed by rhamnulose-1-phosphate aldolase: BXY_48190.
  D-Xylose <=> D-Xylulose (R01432, EC 5.3.1.5). Catalysed by xylose isomerase: BXY_06060.
  5-Dehydro-4-deoxy-D-glucuronate <=> (4S)-4,6-Dihydroxy-2,5-dioxohexanoate (R04383, EC 5.3.1.17). Catalysed by 4-deoxy-L-threo-5-hexosulose-uronate ketol-isomerase: BXY_23660, BXY_31890.
  4-Deoxy-L-threo-hex-4-enopyranuronate <=> 5-Dehydro-4-deoxy-D-glucuronate (R13196, EC 4.2.99.25). Catalysed by unsaturated pyranuronate lyase: BXY_21890.
  D-Ribulose 5-phosphate <=> D-Xylulose 5-phosphate (R01529, EC 5.1.3.1). Catalysed by ribulose-phosphate 3-epimerase: BXY_30660.
  D-Arabinose <=> D-Ribulose (R01577, EC 5.3.1.3). Catalysed by L-fucose/D-arabinose isomerase: BXY_00350.
  L-Arabinose <=> L-Ribulose (R01761, EC 5.3.1.4). Catalysed by L-arabinose isomerase: BXY_15600.
  L-Ribulose 5-phosphate <=> D-Xylulose 5-phosphate (R05850, EC 5.1.3.4). Catalysed by L-ribulose-5-phosphate 4-epimerase: BXY_15610.
